Path2Models BMID000000141993: Sphingolipid metabolism
Organism: Rhodococcus opacus (strain B4)
2 reactions and 7 genes.
The model assigns no subsystems; reactions are grouped by the KEGG pathway of their KEGG reaction, so a group may be only a fragment of its pathway. Arrows are two-way because the pipeline did not curate directions.

1. Digalactosylceramide galactohydrolase, EC 3.2.1.22
   H2O + lactosyl-N-acylsphingosine <-> D-galactosyl-N-acylsphingosine + D-galactopyranose  (intracellular)
   Genes: ROP_55680

2. Sulfatide sulfohydrolase, EC 3.1.6.1, 3.1.6.8
   2 H(+) + D-galactosyl-N-acylsphingosine + sulfate <-> galactosylceramide sulfate + H2O  (intracellular)
   Genes: ROP_16780 or ROP_28810 or ROP_33920 or ROP_36660 or ROP_42010 or ROP_44830

Genes: ROP_55680, ROP_16780, ROP_28810, ROP_33920, ROP_36660, ROP_42010, ROP_44830